Organism: Rattus norvegicus (translated from human by orthology)
Evidence: text mining, prediction, high-throughput screens or automatic expansion of pathway diagrams; not curated as such by hand

Text-mined or predicted regulation:
Pax6 (Paired box protein Pax-6) induces transcription of [this gene product] [ExTRI; PMID 9224716]
Transcription factors without a cited paper, each regulates transcription of [this gene product]: A0A8I5ZMQ8, Egr1 [PAZAR, DoRothEA confidence D]

Target: Ppy
Identifier: P06303
Protein name: Pancreatic polypeptide prohormone